mandelate degradation I in Roseitalea porphyridii
Subsystem of Roseitalea-porphyridii (paromita98/RECONSTRUCTION-OF-GENOME-SCALE-METABOLIC-MODEL), a genome-scale metabolic model of Roseitalea porphyridii. It holds 16 reactions and 15 genes.

1. 4-Hydroxybenzoylformate carboxy-lyase (rxn01933_c0), EC 4.1.1.7
   H+ + 4-Hydroxybenzoylformate -> CO2 + p-Hydroxybenzaldehyde  (cytosol)

2. 4-hydroxybenzaldehyde:NAD+ oxidoreductase (rxn00957_c0), EC 1.2.1.28
   H2O + NAD + p-Hydroxybenzaldehyde <-> 2 H+ + NADH + 4-Hydroxybenzoate  (cytosol)
   Genes: NZ_CP036532_1_1265319_1264015 or NZ_CP036532_1_2249264_2247795 or NZ_CP036532_1_2905048_2906472 or NZ_CP036532_1_3247791_3246301 or NZ_CP036532_1_3283730_3282297 or NZ_CP036532_1_674088_675524 or NZ_CP036532_1_830646_829276

3. 4-Hydroxybenzaldehyde:NADP+ oxidoreductase (rxn00958_c0), EC 1.2.1.7
   H2O + NADP + p-Hydroxybenzaldehyde <-> 2 H+ + NADPH + 4-Hydroxybenzoate  (cytosol)
   Genes: NZ_CP036532_1_3110054_3108669

4. mandelate racemase (rxn02688_c0), EC 5.1.2.2
   (S)-Mandelate <-> (R)-Mandelate  (cytosol)

5. (S)-4-Hydroxymandelate racemase (rxn02904_c0), EC 5.1.2.2
   (S)-4-Hydroxymandelate <-> (R)-4-Hydroxymandelate  (cytosol)

6. p-Methylbenzaldehyde:NADP+ oxidoreductase (rxn03601_c0), EC 1.2.1.7
   H2O + NADP + p-Tolualdehyde <-> 2 H+ + NADPH + Toluate  (cytosol)
   Genes: NZ_CP036532_1_1265319_1264015 or NZ_CP036532_1_2249264_2247795 or NZ_CP036532_1_2905048_2906472 or NZ_CP036532_1_3110054_3108669 or NZ_CP036532_1_3283730_3282297 or NZ_CP036532_1_674088_675524 or NZ_CP036532_1_830646_829276

7. Benzaldehyde dehydrogenase (rxn12782_c0), EC 1.2.1.7
   H2O + NAD + p-Tolualdehyde <-> 2 H+ + NADH + Toluate  (cytosol)
   Genes: NZ_CP036532_1_3110054_3108669

8. rxn03934 (rxn03934_c0), EC 1.2.1.7
   H2O + NADP + o-Tolualdehyde <-> 2 H+ + NADPH + o-Toluate  (cytosol)
   Genes: NZ_CP036532_1_1265319_1264015 or NZ_CP036532_1_2249264_2247795 or NZ_CP036532_1_2905048_2906472 or NZ_CP036532_1_3110054_3108669 or NZ_CP036532_1_3283730_3282297 or NZ_CP036532_1_674088_675524 or NZ_CP036532_1_830646_829276

9. rxn03935 (rxn03935_c0), EC 1.2.1.7
   H2O + NADP + m-Tolualdehyde <-> 2 H+ + NADPH + m-toluate  (cytosol)
   Genes: NZ_CP036532_1_1265319_1264015 or NZ_CP036532_1_2249264_2247795 or NZ_CP036532_1_2905048_2906472 or NZ_CP036532_1_3110054_3108669 or NZ_CP036532_1_3283730_3282297 or NZ_CP036532_1_674088_675524 or NZ_CP036532_1_830646_829276

10. Benzaldehyde dehydrogenase (rxn12781_c0), EC 1.2.1.7
   H2O + NAD + m-Tolualdehyde <-> 2 H+ + NADH + m-toluate  (cytosol)
   Genes: NZ_CP036532_1_3110054_3108669

11. (S)-2-hydroxy-2-phenylacetate:acceptor 2-oxidoreductase (rxn07479_c0), EC 1.1.99.31
   H+ + FMN + (S)-Mandelate -> Benzoylformate + FMNH2  (cytosol)
   Genes: NZ_CP036532_1_3264613_3265761 or NZ_CP036532_1_502903_501773

12. benzoylformate carboxy-lyase (benzaldehyde-forming) (rxn01294_c0), EC 4.1.1.7
   H+ + Benzoylformate -> CO2 + Benzaldehyde  (cytosol)

13. Benzaldehyde:NAD+ oxidoreductase (rxn01032_c0), EC 1.2.1.29
   H2O + NAD + Benzaldehyde <-> 2 H+ + NADH + Benzoate  (cytosol)
   Genes: NZ_CP036532_1_1265301_1263973 or NZ_CP036532_1_2038231_2039670 or NZ_CP036532_1_2249264_2247795 or NZ_CP036532_1_2905048_2906472 or NZ_CP036532_1_3283730_3282297 or NZ_CP036532_1_577726_579150 or NZ_CP036532_1_674097_675524 or NZ_CP036532_1_830646_829294

14. benzaldehyde:NADP+ oxidoreductase (rxn01033_c0), EC 1.2.1.7
   H2O + NADP + Benzaldehyde <-> 2 H+ + NADPH + Benzoate  (cytosol)
   Genes: NZ_CP036532_1_3110054_3108669

15. 3-hydroxybenzaldehyde:NADP+ oxidoreductase (rxn07481_c0), EC 1.2.1.7
   H2O + NADP + 3-Hydroxybenzaldehyde <-> 2 H+ + NADPH + 3-Hydroxybenzoate  (cytosol)
   Genes: NZ_CP036532_1_3110054_3108669

16. 3-hydroxybenzaldehyde:NAD+ oxidoreductase (rxn07482_c0), EC 1.2.1.28
   H2O + NAD + 3-Hydroxybenzaldehyde <-> 2 H+ + NADH + 3-Hydroxybenzoate  (cytosol)
   Genes: NZ_CP036532_1_1265319_1264015 or NZ_CP036532_1_2249264_2247795 or NZ_CP036532_1_2905048_2906472 or NZ_CP036532_1_3247791_3246301 or NZ_CP036532_1_3283730_3282297 or NZ_CP036532_1_674088_675524 or NZ_CP036532_1_830646_829276

Genes: NZ_CP036532_1_1265319_1264015, NZ_CP036532_1_2249264_2247795, NZ_CP036532_1_2905048_2906472, NZ_CP036532_1_3247791_3246301, NZ_CP036532_1_3283730_3282297, NZ_CP036532_1_674088_675524, NZ_CP036532_1_830646_829276, NZ_CP036532_1_3110054_3108669, NZ_CP036532_1_1265301_1263973, NZ_CP036532_1_2038231_2039670, NZ_CP036532_1_577726_579150, NZ_CP036532_1_674097_675524, NZ_CP036532_1_830646_829294, NZ_CP036532_1_3264613_3265761, NZ_CP036532_1_502903_501773